# CHRNA7
Organism: Callithrix jacchus

Ligands in cell-cell communication lists:
1. SLURP1: listed by ConnectomeDB2025; inferred from the human pair; PMID 29545933
2. SLURP2: listed by ConnectomeDB2025; inferred from the human pair; PMID 27485575
3. ZP3: listed by ConnectomeDB2025; inferred from the human pair; PMID 22577141